Molybdopterin biosynthesis in Spizellomyces punctatus DAOM BR117

Class: Cofactor biosynthesis. Proteins placed by automatic annotation (unreviewed entries).

Member: molybdopterin molybdotransferase (EC 2.10.1.1); molybdopterin adenylyltransferase (EC 2.7.7.75). Genes: SPPG_02243 (A0A0L0HQT4)
  adenylyl-molybdopterin + molybdate = Mo-molybdopterin + AMP + H(+) [RHEA:35047]
  molybdopterin + ATP + H(+) = adenylyl-molybdopterin + diphosphate [RHEA:31331]
Member: cyclic pyranopterin monophosphate synthase (EC 4.6.1.17); GTP 3',8-cyclase (EC 4.1.99.22). Genes: SPPG_04299 (A0A0L0HK58)
  (8S)-3',8-cyclo-7,8-dihydroguanosine 5'-triphosphate = cyclic pyranopterin phosphate + diphosphate [RHEA:49580]
  GTP + AH2 + S-adenosyl-L-methionine = (8S)-3',8-cyclo-7,8-dihydroguanosine 5'-triphosphate + 5'-deoxyadenosine + L-methionine + A + H(+) [RHEA:49576]
Other members. Genes: SPPG_01167 (A0A0L0HQN6)
